Protein homeostasis > protein quality control > Hsp90 chaperone system > Hsp90-co-chaperone (SGT1)
Prasinoderma coloniale, MapMan bin assignment (PLAZA 5.0)

Identifier: 19.1.6.3
Parent bin: Protein homeostasis > protein quality control > Hsp90 chaperone system

Genes assigned to this bin (1):
- PRCOL_00005083
